Proline biosynthesis I

Organism: Beta vulgaris
Source: Plant Reactome R-BVU-1119631; GO: L-proline biosynthetic process (GO:0055129)

Inferred computationally, by protein orthology, from the curated rice pathway; names of forms and residue numbers follow that pathway's proteins.

Part of: Amino acid biosynthesis

Steps, following the curated links (steps without a link are placed after those that make their inputs):

Reaction 1: glutamate 5-kinase
Equation: L-Glu + ATP → L-glutamate-5-phosphate + ADP
Takes place in: cytosol
Catalysed by: LOC104904817, glutamate 5-kinase activity (EC 2.7.2.11)
Where:
  L-Glu = L-glutamate(1-)
  L-glutamate-5-phosphate = L-gamma-glutamyl phosphate
Follows, from another pathway: Glutaminase (in Citrulline biosynthesis)
Next: step 2

Reaction 2: glutamate-5-semialdehyde dehydrogenase
Equation: L-glutamate-5-phosphate + NADPH + H+ → L-Glu5S + Pi + NADP+
Takes place in: cytosol
Catalysed by: LOC104904817, glutamate-5-semialdehyde dehydrogenase (NADP+) activity (EC 1.2.1.41)
Where:
  L-Glu5S = L-glutamic 5-semialdehyde zwitterion
Leads on, in another pathway, to: ornithine aminotransferase (in Proline biosynthesis V (from arginine)); ornithine aminotransferase (L-glutamate-5-semialdehyde to L-ornithine) (in Citrulline biosynthesis)

Reaction 3: pyrroline-5-carboxylate reductase
Equation: 1PYR-5COOH + NAD(P)H + H+ → L-Pro + NAD(P)+
Takes place in: cytosol
Catalysed by: LOC104889452, pyrroline-5-carboxylate reductase activity (EC 1.5.1.2)
Where:
  1PYR-5COOH = (S)-1-pyrroline-5-carboxylate
  NAD(P)H = any of NADH, NADPH
  L-Pro = L-proline zwitterion
  NAD(P)+ = any of NAD+, NADP+

Participating genes (2): LOC104889452, LOC104904817